Type II secretion/Type IV pili in Clostridium cellulosi

Genome GCA_000953215.1 (Clostridia); 8 of 27 orthologous groups present.

- GspE, Type II secretion system/type IV pilus assembly ATPase GspE/PulE/PilB (COG2804): CCDG5_0217 (CDZ23360.1, 561 aa)
- GspF, Type II secretion system/type IV pilus membrane platform protein GspF/PulF/PilC (COG1459): CCDG5_1936 (CDZ25028.1, 405 aa)
- GspL, Type II secretion system/type IV pilus alignment protein GspL/PulL/PilM (COG4972): CCDG5_1935 (CDZ25027.1, 359 aa)
- GspM, Type II secretion system/type IV pilus alignment protein GspM/PulM/PilN (COG3166): CCDG5_1934 (CDZ25026.1, 189 aa)
- GspO, Type II secretion system/type IV prepilin peptidase GspO/PulO/PilD (COG1989): CCDG5_0218 (CDZ23361.1, 249 aa), CCDG5_0342 (CDZ23484.1, 222 aa)
- GspO, Type II secretion system/type IV prepilin peptidase GspO/PulO/PilD (COG2165): CCDG5_1931 (CDZ25023.1, 108 aa)
- PilT, Type IV pilus retraction ATPase PilT/PilU (COG2805): CCDG5_0216 (CDZ23359.1, 365 aa)
- PilW, Type IV pilus minor pilin/pseudopilin PilW (COG4966): CCDG5_1930 (CDZ25022.1, 173 aa)
Not found in this genome: EpsS (COG6003), FimT (COG4970), GspC (COG3031), GspD (COG1450), GspN (COG6001), GspS (COG6002), ComE (COG4796), PulJ (COG4795), PilO (COG3167), FimV (COG3170), PilA (COG4969), PilE (COG4968), PilF (COG3063), PilJ (COG6004), PilV (COG4967), PilX (COG4726), PilY1 (COG3419), PilX2 (COG6006), PilY2 (COG6005)
